Flp/Tad pili in Actinoplanes friuliensis DSM 7358

Genome GCF_000494755.1 (Actinomycetota); 7 of 12 orthologous groups present.

- CpaB, Flp/Tad pilus assembly protein CpaB/RcpC (COG3745): AFR_RS06900 (WP_023359181.1, 247 aa)
- CpaE, Flp/Tad pilus assembly ATPase CpaE/TadZ, contains N-terminal REC/TadZ_N domain (COG4963): AFR_RS06895 (WP_023359180.1, 391 aa)
- CpaF, Flp/Tad pilus assembly ATPase CpaF/TadA (COG4962): AFR_RS01895 (WP_023357601.1, 410 aa), AFR_RS06890 (WP_023359179.1, 465 aa)
- Flp, Flp/Tad pilus pilin protein Flp (COG3847): AFR_RS06910 (WP_023359184.1, 64 aa)
- TadB, Flp/Tad pilus assembly platform protein TadB (COG4965): AFR_RS06885 (WP_023359178.1, 315 aa)
- TadC, Flp/Tad pilus assembly platform protein TadC (COG2064): AFR_RS01905 (WP_238547320.1, 206 aa), AFR_RS06880 (WP_023359177.1, 307 aa)
- TadD, Flp/Tad pilus assembly pilotin TadD, contains TPR repeats (COG5010): AFR_RS04005 (WP_023358027.1, 123 aa), AFR_RS06475 (WP_023359100.1, 669 aa)
Not found in this genome: CpaA (COG4960), CpaC (COG4964), RcpB (COG6008), TadE (COG4961), TadF (COG6007)
